MapMan bin: Protein biosynthesis > cytosolic ribosome > large subunit (LSU) > LSU proteome component > RPL6 component
Species: Chondrus crispus
Database: MapMan bin assignment (Mercator4 X4, Ensembl Plants 39)
Identifier: 17.1.1.1.4
Parent bin: Protein biosynthesis > cytosolic ribosome > large subunit (LSU) > LSU proteome component

Genes assigned to this bin (1):
- CHC_T00005545001 (hypothetical protein)
